Organism: Desulfomicrobium norvegicum. Proteins placed by automatic annotation (unreviewed entries).

Sub-pathway: GMP from XMP (L-Gln route)
Step 1 of 1: GMP synthase (glutamine-hydrolyzing) (EC 6.3.5.2). Genes: guaA (SAMN05421830_11370, A0A8G2C567)
  XMP + L-glutamine + ATP + H2O = GMP + L-glutamate + AMP + diphosphate + 2 H(+) [RHEA:11680]

Pathway: GMP biosynthesis (purine metabolism) in Desulfomicrobium norvegicum.
